L-threonine biosynthesis in Marinobacter nauticus VT8

Class: Amino-acid biosynthesis. Proteins placed by automatic annotation (unreviewed entries).

Sub-pathway: L-threonine from L-aspartate
Step 1 of 5: aspartate kinase (EC 2.7.2.4). Genes: Maqu_0966 (A1TZ93)
  L-aspartate + ATP = 4-phospho-L-aspartate + ADP [RHEA:23776]
Step 2 of 5: aspartate-semialdehyde dehydrogenase (EC 1.2.1.11). Genes: asd (Maqu_1562, A1U0X7)
  L-aspartate 4-semialdehyde + phosphate + NADP(+) = 4-phospho-L-aspartate + NADPH + H(+) [RHEA:24284]
Step 3 of 5: homoserine dehydrogenase (EC 1.1.1.3). Genes: Maqu_2274 (A1U2Y3)
  L-homoserine + NAD(+) = L-aspartate 4-semialdehyde + NADH + H(+) [RHEA:15757]
Step 5 of 5: threonine synthase (EC 4.2.3.1). Genes: Maqu_2273 (A1U2Y2)
  O-phospho-L-homoserine + H2O = L-threonine + phosphate [RHEA:10840]
